# Protein homeostasis > ubiquitin-proteasome system > 26S proteasome > 20S core particle > alpha-type components

Organism: Musa acuminata
Source: MapMan bin assignment (PLAZA 5.0)

Protein homeostasis > ubiquitin-proteasome system > 26S proteasome > 20S core particle > alpha-type components > component alpha type-1 (2):
Ma10_g17540, Ma06_g13120

Protein homeostasis > ubiquitin-proteasome system > 26S proteasome > 20S core particle > alpha-type components > component alpha type-2 (2):
Ma05_g21730, Ma08_g13280

Protein homeostasis > ubiquitin-proteasome system > 26S proteasome > 20S core particle > alpha-type components > component alpha type-3 (2):
Ma04_g00260, Ma07_g22810

Protein homeostasis > ubiquitin-proteasome system > 26S proteasome > 20S core particle > alpha-type components > component alpha type-4 (2):
Ma02_g05410, Ma11_g06870

Protein homeostasis > ubiquitin-proteasome system > 26S proteasome > 20S core particle > alpha-type components > component alpha type-5 (3):
Ma10_g18660, Ma11_g08760, Ma06_g12320

Protein homeostasis > ubiquitin-proteasome system > 26S proteasome > 20S core particle > alpha-type components > component alpha type-6 (2):
Ma06_g10590, Ma10_g20550

Protein homeostasis > ubiquitin-proteasome system > 26S proteasome > 20S core particle > alpha-type components > component alpha type-7 (2):
Ma04_g10040, Ma08_g24710

Identifier: 19.2.5.1.1
Parent bin: Protein homeostasis > ubiquitin-proteasome system > 26S proteasome > 20S core particle
Child terms with annotated genes: Protein homeostasis > ubiquitin-proteasome system > 26S proteasome > 20S core particle > alpha-type components > component alpha type-1 (2); Protein homeostasis > ubiquitin-proteasome system > 26S proteasome > 20S core particle > alpha-type components > component alpha type-2 (2); Protein homeostasis > ubiquitin-proteasome system > 26S proteasome > 20S core particle > alpha-type components > component alpha type-3 (2); Protein homeostasis > ubiquitin-proteasome system > 26S proteasome > 20S core particle > alpha-type components > component alpha type-4 (2); Protein homeostasis > ubiquitin-proteasome system > 26S proteasome > 20S core particle > alpha-type components > component alpha type-5 (3); Protein homeostasis > ubiquitin-proteasome system > 26S proteasome > 20S core particle > alpha-type components > component alpha type-6 (2); Protein homeostasis > ubiquitin-proteasome system > 26S proteasome > 20S core particle > alpha-type components > component alpha type-7 (2)
